Organism: Helianthus annuus
Source: MapMan bin assignment (PLAZA 5.0)

Genes assigned to this bin (8):
HanXRQChr15g0465051, HanXRQChr10g0307251, HanXRQChr00c0314g0573521, HanXRQChr17g0536571, HanXRQChr09g0262361, HanXRQChr10g0285091, HanXRQChr06g0173271, HanXRQChr01g0020281

MapMan bin: Protein homeostasis > proteolysis > serine-type peptidase activities > chloroplast Clp-type protease complex > proteolytic core component ClpP1/3-6
Identifier: 19.4.2.9.1
Parent bin: Protein homeostasis > proteolysis > serine-type peptidase activities > chloroplast Clp-type protease complex
